Organism: Costertonia aggregata. Proteins placed by automatic annotation (unreviewed entries).

Sub-pathway: L-tryptophan from chorismate
Step 2 of 5: anthranilate phosphoribosyltransferase (EC 2.4.2.18). Genes: trpD (HYG79_02505, A0A7H9ALB9)
  N-(5-phospho-beta-D-ribosyl)anthranilate + diphosphate = 5-phospho-alpha-D-ribose 1-diphosphate + anthranilate [RHEA:11768]
Step 3 of 5: phosphoribosylanthranilate isomerase (EC 5.3.1.24). Genes: trpF (HYG79_02515, A0A7H9AUR9)
  N-(5-phospho-beta-D-ribosyl)anthranilate = 1-(2-carboxyphenylamino)-1-deoxy-D-ribulose 5-phosphate [RHEA:21540]
Step 4 of 5: indole-3-glycerol-phosphate synthase (EC 4.1.1.48). Genes: trpC (HYG79_02510, A0A7H9ALC0)
  1-(2-carboxyphenylamino)-1-deoxy-D-ribulose 5-phosphate + H(+) = (1S,2R)-1-C-(indol-3-yl)glycerol 3-phosphate + CO2 + H2O [RHEA:23476]
Step 5 of 5: tryptophan synthase (EC 4.2.1.20). Genes: trpB (HYG79_02520, A0A7H9ALC4), trpA (HYG79_02525, A0A7H9ALK8)
  (1S,2R)-1-C-(indol-3-yl)glycerol 3-phosphate + L-serine = D-glyceraldehyde 3-phosphate + L-tryptophan + H2O [RHEA:10532]

Pathway: L-tryptophan biosynthesis (amino-acid biosynthesis) in Costertonia aggregata.
